Galactose metabolism in Mycetomoellerius zeteki

Class: Carbohydrate metabolism. Proteins placed by automatic annotation (unreviewed entries).

Member: aldose 1-epimerase (EC 5.1.3.3). Genes: ALC60_10365 (A0A151WS16), ALC60_09833 (A0A151WTB9)
  alpha-D-glucose = beta-D-glucose [RHEA:10264]
  alpha-D-galactose = beta-D-galactose [RHEA:28675]
Member: UDP-glucose--hexose-1-phosphate uridylyltransferase (EC 2.7.7.12). Genes: ALC60_14827 (A0A151WE65)
  alpha-D-galactose 1-phosphate + UDP-alpha-D-glucose = alpha-D-glucose 1-phosphate + UDP-alpha-D-galactose [RHEA:13989]
Member: UDP-glucose 4-epimerase (EC 5.1.3.2); UDP-N-acetylglucosamine 4-epimerase (EC 5.1.3.7). Genes: ALC60_08530 (A0A151WX80), ALC60_02750 (A0A151XDD8)
  UDP-alpha-D-glucose = UDP-alpha-D-galactose [RHEA:22168]
  UDP-N-acetyl-alpha-D-glucosamine = UDP-N-acetyl-alpha-D-galactosamine [RHEA:20517]
Member: aldose 1-epimerase (EC 5.1.3.3). Genes: ALC60_12062 (A0A151WMC8), ALC60_11667 (A0A151WN63)
  alpha-D-galactose = beta-D-galactose [RHEA:28675]
